A KEGG organism pathway
Organism: Pseudobdellovibrio exovorus (Prokaryotes > Bacteria > Bdellovibrionota > Pseudobdellovibrio)
Projected from a reference pathway through KEGG orthologs, so not all of it need apply to this organism.
Only part of this genome's gene assignments is listed here.

[Reactions]
  Succinate + Quinone => Fumarate + Hydroquinone. Quinone + Succinate <=> Hydroquinone + Fumarate (R02164, EC 1.3.5.1). Catalysed by succinate dehydrogenase flavoprotein subunit: A11Q_20; succinate dehydrogenase iron-sulfur subunit: A11Q_21; succinate dehydrogenase cytochrome b subunit: A11Q_19.
  Ubiquinone + NADH + H+ => Ubiquinol + NAD+. Ubiquinone + NADH + H+ + 4 H+ <=> Ubiquinol + NAD+ + 4 H+ (R11945, EC 7.1.1.2). Catalysed by NADH-quinone oxidoreductase subunit A: A11Q_2601; NADH-quinone oxidoreductase subunit B: A11Q_1950; NADH-quinone oxidoreductase subunit E: A11Q_1948; NADH-quinone oxidoreductase subunit F: A11Q_1947; NADH-quinone oxidoreductase subunit G: A11Q_1946; NADH-quinone oxidoreductase subunit H: A11Q_2600; NADH-quinone oxidoreductase subunit I: A11Q_1945; NADH-quinone oxidoreductase subunit J: A11Q_2599; NADH-quinone oxidoreductase subunit K: A11Q_2598; NADH-quinone oxidoreductase subunit L: A11Q_2597; NADH-quinone oxidoreductase subunit M: A11Q_2596; NADH-quinone oxidoreductase subunit N: A11Q_2595; NADH-quinone oxidoreductase subunit C/D: A11Q_1949.

[Other genes on the map]
  A11Q_1225: cytochrome c oxidase cbb3-type subunit III [K00406]
  A11Q_1224: cytochrome c oxidase cbb3-type subunit IV [K00407]
  A11Q_809: polyphosphate kinase [K00937; EC 2.7.4.1]
  A11Q_9: F-type H+-transporting ATPase subunit a [K02108]
  A11Q_2610: ATP synthase B chain [K02109]
  A11Q_10: F-type H+-transporting ATPase subunit c [K02110]
  A11Q_2608: F-type H+/Na+-transporting ATPase subunit alpha [K02111; EC 7.1.2.2, 7.2.2.1]
  A11Q_2606: F-type H+/Na+-transporting ATPase subunit beta [K02112; EC 7.1.2.2, 7.2.2.1]
  A11Q_2609: F-type H+-transporting ATPase subunit delta [K02113]
  A11Q_2605: F-type H+-transporting ATPase subunit epsilon [K02114]
  A11Q_2607: F-type H+-transporting ATPase subunit gamma [K02115]
  A11Q_452: heme o synthase [K02257; EC 2.5.1.141]
  A11Q_1412: heme a synthase [K02259; EC 1.17.99.9]
  A11Q_449: cytochrome c oxidase subunit I [K02274; EC 7.1.1.9]
  A11Q_448: cytochrome c oxidase subunit II [K02275; EC 7.1.1.9]
  A11Q_450: cytochrome c oxidase subunit III [K02276; EC 7.1.1.9]
  A11Q_451: cytochrome c oxidase subunit IV [K02277; EC 7.1.1.9]
  A11Q_1776: NADH:quinone reductase (non-electrogenic) [K03885; EC 1.6.5.9]
  A11Q_1223: cytochrome c oxidase cbb3-type subunit I/II [K15862; EC 7.1.1.9]

The pathway described above: Oxidative phosphorylation - Pseudobdellovibrio exovorus
KEGG pathway bex00190
Class: Metabolism > Energy metabolism

[Modules complete in this genome]
  Cytochrome c oxidase, cbb3-type (M00156)
  NADH:quinone oxidoreductase, prokaryotes (M00144)
  Cytochrome c oxidase, prokaryotes (M00155)
  F-type ATPase, prokaryotes and chloroplasts (M00157)
